L-histidine degradation into L-glutamate in Rhodococcus koreensis

Class: Amino-acid degradation. Proteins placed by automatic annotation (unreviewed entries).

Sub-pathway: N-formimidoyl-L-glutamate from L-histidine
Step 1 of 3: histidine ammonia-lyase (EC 4.3.1.3). Genes: SAMN04490239_7259 (A0A1H4YRG5)
  L-histidine = trans-urocanate + NH4(+) [RHEA:21232]
Step 2 of 3: urocanate hydratase (EC 4.2.1.49). Genes: hutU (SAMN04490239_4352, A0A1H4T3G1)
  4-imidazolone-5-propanoate = trans-urocanate + H2O [RHEA:13101]
Step 3 of 3: imidazolonepropionase (EC 3.5.2.7). Genes: hutI (SAMN04490239_4353, A0A1H4T2X6)
  4-imidazolone-5-propanoate + H2O = N-formimidoyl-L-glutamate [RHEA:23660]

Sub-pathway: L-glutamate from N-formimidoyl-L-glutamate (hydrolase route)
Step 1 of 1: formimidoylglutamase (EC 3.5.3.8). Genes: hutG (SAMN04490239_4354, A0A1H4T379)
  N-formimidoyl-L-glutamate + H2O = formamide + L-glutamate [RHEA:22492]
